Organism: Fragaria vesca
Source: MapMan bin assignment (PLAZA 5.0)

Component PIG-K (2):
FvH4_6g02380, FvH4_5g04770

Component PIG-S (1):
FvH4_2g18680

Component PIG-T (1):
FvH4_2g18730

Component PIG-U (1):
FvH4_5g01570

Component GAA1 (1):
FvH4_6g51190

MapMan bin: Protein modification > lipidation > glycophosphatidylinositol (GPI) anchor addition > GPI transamidase complex
Identifier: 18.3.4.2
Parent bin: Protein modification > lipidation > glycophosphatidylinositol (GPI) anchor addition
Child terms with annotated genes: Protein modification > lipidation > glycophosphatidylinositol (GPI) anchor addition > GPI transamidase complex > component PIG-K (2); Protein modification > lipidation > glycophosphatidylinositol (GPI) anchor addition > GPI transamidase complex > component PIG-S (1); Protein modification > lipidation > glycophosphatidylinositol (GPI) anchor addition > GPI transamidase complex > component PIG-T (1); Protein modification > lipidation > glycophosphatidylinositol (GPI) anchor addition > GPI transamidase complex > component PIG-U (1); Protein modification > lipidation > glycophosphatidylinositol (GPI) anchor addition > GPI transamidase complex > component GAA1 (1)
